L-asparagine biosynthesis in Vagococcus zengguangii

Class: Amino-acid biosynthesis. Proteins placed by automatic annotation (unreviewed entries).

Sub-pathway: L-asparagine from L-aspartate (ammonia route)
Step 1 of 1: aspartate--ammonia ligase (EC 6.3.1.1). Genes: asnA (FA707_06325, A0A4D7CR87)
  L-aspartate + NH4(+) + ATP = L-asparagine + AMP + diphosphate + H(+) [RHEA:11372]
